Organism: Flavobacterium nackdongense. Proteins placed by automatic annotation (unreviewed entries).

Sub-pathway: L-threonine from L-aspartate
Step 1 of 5: aspartate kinase (EC 2.7.2.4). Genes: E1750_12790 (A0A4P6YGF0)
  L-aspartate + ATP = 4-phospho-L-aspartate + ADP [RHEA:23776]
Step 1 of 5: aspartate kinase (EC 2.7.2.4); homoserine dehydrogenase (EC 1.1.1.3). Genes: thrA (E1750_04845, A0A4P6Y8K6), thrA (E1750_13000, A0A4P6Y9G5)
  L-aspartate + ATP = 4-phospho-L-aspartate + ADP [RHEA:23776]
  L-homoserine + NAD(+) = L-aspartate 4-semialdehyde + NADH + H(+) [RHEA:15757]
  L-homoserine + NADP(+) = L-aspartate 4-semialdehyde + NADPH + H(+) [RHEA:15761]
Step 2 of 5: aspartate-semialdehyde dehydrogenase (EC 1.2.1.11). Genes: asd (E1750_12010, A0A4V1AGW8)
  L-aspartate 4-semialdehyde + phosphate + NADP(+) = 4-phospho-L-aspartate + NADPH + H(+) [RHEA:24284]
Step 4 of 5: homoserine kinase (EC 2.7.1.39). Genes: thrB (E1750_04850, A0A4P6Y6R6)
  L-homoserine + ATP = O-phospho-L-homoserine + ADP + H(+) [RHEA:13985]
Step 5 of 5: threonine synthase (EC 4.2.3.1). Genes: thrC (E1750_04860, A0A4P6Y6S1)
  O-phospho-L-homoserine + H2O = L-threonine + phosphate [RHEA:10840]

Pathway: L-threonine biosynthesis (amino-acid biosynthesis) in Flavobacterium nackdongense.
